Organism: Pedobacter yonginensis. Proteins placed by automatic annotation (unreviewed entries).

Sub-pathway: IMP from hypoxanthine
Step 1 of 1: hypoxanthine phosphoribosyltransferase (EC 2.4.2.8). Genes: hpt (DHW03_10285, A0A317EP36)
  GMP + diphosphate = guanine + 5-phospho-alpha-D-ribose 1-diphosphate [RHEA:25424]
  IMP + diphosphate = hypoxanthine + 5-phospho-alpha-D-ribose 1-diphosphate [RHEA:17973]

Pathway: IMP biosynthesis via salvage pathway (purine metabolism) in Pedobacter yonginensis.
